One subsystem of AGORA2 Alistipes sp HGB5, a genome-scale metabolic model of Alistipes sp HGB5, version 2.01: 15 reactions and 10 genes.

1. L-aspartate oxidase, EC 1.4.3.16
   L-aspartate + H2O + O2 -> Hydrogen peroxide + Ammonium + Oxaloacetate  (cytosol)
   Genes: HMPREF9720_RS05095

2. L-aspartate oxidase, EC 1.4.3.16
   L-aspartate + Fumarate -> H+ + Iminoaspartate + Succinate  (cytosol)

3. quinolinate synthase, EC 4.1.99.-
   Dihydroxyacetone phosphate + Iminoaspartate -> 2 H2O + phosphate + quinolinate(2-)  (cytosol)
   Genes: HMPREF9720_RS11180

4. Nicotinate-Nucleotide Diphosphorylase (Carboxylating), EC 2.4.2.19
   2 H+ + 5-Phospho-alpha-D-ribose 1-diphosphate + quinolinate(2-) -> CO2 + Nicotinate D-ribonucleotide + Diphosphate  (cytosol)
   Genes: HMPREF9720_RS06010

5. Nicotinate-Nucleotide Adenylyltransferase, EC 2.7.7.1, 2.7.7.18
   ATP + H+ + Nicotinate D-ribonucleotide -> Deamino-NAD+ + Diphosphate  (cytosol)
   Genes: HMPREF9720_RS10050

6. NAD synthase (nh3), EC 6.3.1.5, 6.3.5.1
   ATP + Deamino-NAD+ + Ammonium -> AMP + H+ + NAD+ + Diphosphate  (cytosol)
   Genes: HMPREF9720_RS05955 or HMPREF9720_RS13270

7. NAD Synthase (Glutamine-Hydrolysing), EC 6.3.5.1
   ATP + Deamino-NAD+ + L-glutamine + H2O -> AMP + L-glutamate + H+ + NAD+ + Diphosphate  (cytosol)
   Genes: HMPREF9720_RS05955 or HMPREF9720_RS13270

8. Nicotinate-nucleotide dimethylbenzimidazole phosphoribosyltransferase, EC 2.4.2.21
   5,6-Dimethylbenzimidazole + Nicotinate D-ribonucleotide -> N1-(5-Phospho-alpha-D-ribosyl)-5,6-dimethylbenzimidazole + H+ + Nicotinate  (cytosol)

9. nucleotide phosphatase, EC 2.4.2.1
   H+ + Nicotinate + alpha-D-Ribose 1-phosphate <-> Nicotinate D-ribonucleoside + phosphate  (cytosol)
   Genes: HMPREF9720_RS10785 or HMPREF9720_RS13825

10. Nicotinate D-Ribonucleoside Kinase, EC 2.7.1.173
   ATP + Nicotinate D-ribonucleoside -> ADP + H+ + Nicotinate D-ribonucleotide  (cytosol)

11. Nicotinate D-Ribonucleotide Phosphohydrolase, EC 3.1.3.-, 3.1.3.5
   H2O + Nicotinate D-ribonucleotide -> Nicotinate D-ribonucleoside + phosphate  (cytosol)
   Genes: HMPREF9720_RS03020

12. L-aspartate oxidase, EC 1.4.3.16
   L-aspartate + O2 -> Hydrogen peroxide + H+ + Iminoaspartate  (cytosol)
   Genes: HMPREF9720_RS05095

13. NAD Kinase, EC 2.7.1.23
   ATP + NAD+ -> ADP + H+ + NADP+  (cytosol)
   Genes: HMPREF9720_RS02085

14. NAD kinase (dTTP), EC 2.7.1.23
   dTTP + NAD+ -> dTDP + H+ + NADP+  (cytosol)
   Genes: HMPREF9720_RS02085

15. Purine-Nucleoside Phosphorylase, EC 2.4.2.-, 2.4.2.1
   phosphate + N-Ribosylnicotinamide <-> H+ + Nicotinamide + alpha-D-Ribose 1-phosphate  (cytosol)
   Genes: HMPREF9720_RS10785 or HMPREF9720_RS13825

Subsystem: NAD metabolism